Organism: Terasakiella magnetica. Proteins placed by automatic annotation (unreviewed entries).

Sub-pathway: D-glycero-alpha-D-manno-heptose 7-phosphate and D-glycero-beta-D-manno-heptose 7-phosphate from sedoheptulose 7-phosphate
Step 1 of 1: D-sedoheptulose-7-phosphate isomerase (EC 5.3.1.28). Genes: gmhA (MTBPR1_20231, A0A1C3RGF3)
  2 D-sedoheptulose 7-phosphate = D-glycero-alpha-D-manno-heptose 7-phosphate + D-glycero-beta-D-manno-heptose 7-phosphate [RHEA:27489]

Pathway: D-glycero-D-manno-heptose 7-phosphate biosynthesis (carbohydrate biosynthesis) in Terasakiella magnetica.
